Polyamine metabolism > spermidine biosynthesis
Panicum hallii, MapMan bin assignment (PLAZA 5.0)

Identifier: 8.2
Parent bin: Polyamine metabolism
Child terms with annotated genes: Polyamine metabolism > spermidine biosynthesis > S-adenosyl methionine decarboxylase (4); Polyamine metabolism > spermidine biosynthesis > spermidine synthase (1); Polyamine metabolism > spermidine biosynthesis > spermine synthase (2); Polyamine metabolism > spermidine biosynthesis > thermospermine synthase (1)

Polyamine metabolism > spermidine biosynthesis > S-adenosyl methionine decarboxylase (4):
Pahal.3G113800, Pahal.7G206900, Pahal.1G303200, Pahal.2G269900

Polyamine metabolism > spermidine biosynthesis > spermidine synthase (1):
- Pahal.2G104700

Polyamine metabolism > spermidine biosynthesis > spermine synthase (2):
- Pahal.1G120900
- Pahal.4G206400

Polyamine metabolism > spermidine biosynthesis > thermospermine synthase (1):
- Pahal.2G282200
